Threonine and Lysine Metabolism in Lysinimicrobium soli NBRC 109394
Subsystem of EMBL GEMs Lysinimicrobium soli NBRC 109394, a genome-scale metabolic model of Lysinimicrobium soli NBRC 109394. It holds 13 reactions and 16 genes.
The model file names no subsystems; reactions are grouped by the subsystem or pathway that their identifiers have in BiGG, VMH, KEGG or MetaCyc, so a group may be only a fragment of its pathway.

reaction | equation | compartment | EC | gene rule | PMID
Aspartate kinase | L-Aspartate + ATP <=> 4-Phospho-L-aspartate + ADP | cytosol | 2.7.2.4 | WP_082104365.1 | -
Aspartate-semialdehyde dehydrogenase | L-Aspartate 4-semialdehyde + NADP+ + Phosphate <=> 4-Phospho-L-aspartate + H+ + NADPH | cytosol | 1.2.1.11 | WP_062462619.1 | -
L-allo-threonine dehydrogenase | L-Allo-threonine + NADP+ <=> L-2-Amino-3-oxobutanoate + H+ + NADPH | cytosol | 1.1.1.381 | WP_062461866.1 | -
Homoserine dehydrogenase (NADPH) | L-Homoserine + NADP+ <=> L-Aspartate 4-semialdehyde + H+ + NADPH | cytosol | 1.1.1.3 | WP_062463982.1 | -
Dihydrodipicolinate synthase | L-Aspartate 4-semialdehyde + Pyruvate => 2,3-Dihydrodipicolinate + H+ + 2 H2O | cytosol | - | WP_062465039.1 | -
Dihydrodipicolinate reductase (NADPH) | 2,3-Dihydrodipicolinate + H+ + NADPH => NADP+ + 2,3,4,5-Tetrahydrodipicolinate | cytosol | 1.3.1.26 | WP_062460462.1 | -
Tetrahydrodipicolinate succinylase | H2O + Succinyl-CoA + 2,3,4,5-Tetrahydrodipicolinate => CoA + N-Succinyl-2-L-amino-6-oxoheptanedioate | cytosol | 2.3.1.117 | WP_062461536.1 | -
Succinyldiaminopimelate transaminase | 2-Oxoglutarate + N-Succinyl-LL-2,6-diaminoheptanedioate <=> L-Glutamate + N-Succinyl-2-L-amino-6-oxoheptanedioate | cytosol | 2.6.1.17 | WP_062461546.1 | -
Homoserine kinase | ATP + L-Homoserine => ADP + H+ + O-Phospho-L-homoserine | cytosol | 2.7.1.39 | WP_082104444.1 | -
Threonine synthase | H2O + O-Phospho-L-homoserine => Phosphate + L-Threonine | cytosol | 4.2.3.1 | WP_062463613.1 | -
Succinyl-diaminopimelate desuccinylase | H2O + N-Succinyl-LL-2,6-diaminoheptanedioate => LL-2,6-Diaminoheptanedioate + Succinate | cytosol | 3.5.1.18 | WP_062461533.1 or WP_062463812.1 or WP_062464814.1 or WP_062465172.1 | -
Diaminopimelate epimerase | LL-2,6-Diaminoheptanedioate <=> Meso-2,6-Diaminoheptanedioate | cytosol | 5.1.1.7 | WP_062465051.1 | -
Diaminopimelate decarboxylase | Meso-2,6-Diaminoheptanedioate + H+ => CO2 + L-Lysine | cytosol | 4.1.1.20 | WP_062463601.1 | -